Protein lipoylation via exogenous pathway in Lactovum miscens

Class: Protein modification. Proteins placed by automatic annotation (unreviewed entries).

Sub-pathway: protein N(6)-(lipoyl)lysine from lipoate
Step 1 of 2: lipoate--protein ligase (EC 6.3.1.20). Genes: HNQ37_000812 (A0A841C8L6)
  L-lysyl-[lipoyl-carrier protein] + (R)-lipoate + ATP = N(6)-[(R)-lipoyl]-L-lysyl-[lipoyl-carrier protein] + AMP + diphosphate + H(+) [RHEA:49288]
